O-Antigen nucleotide sugar biosynthesis - Shewanella litorisediminis
KEGG pathway slit00541
Organism: Shewanella litorisediminis (Prokaryotes > Bacteria > other Gammaproteobacteria > Shewanella)
Derived from the reference map by orthology, which does not show that the pathway is active here.
Class: Metabolism > Glycan biosynthesis and metabolism

dTDP-L-Rha biosynthesis, Glc-1P => dTDP-L-Rha (module M00793, complete in this genome):
Step 1: D-Glucose 1-phosphate => dTDP-glucose. dTTP + D-Glucose 1-phosphate <=> Diphosphate + dTDP-glucose (R02328, EC 2.7.7.24). Catalysed by glucose-1-phosphate thymidylyltransferase: rfbA (JQC75_11520).
Step 2: dTDP-glucose => dTDP-4-oxo-6-deoxy-D-glucose. dTDP-glucose <=> dTDP-4-oxo-6-deoxy-D-glucose + H2O (R06513, EC 4.2.1.46). Catalysed by dTDP-glucose 4,6-dehydratase: JQC75_11530.
Step 3: dTDP-4-oxo-6-deoxy-D-glucose <=> dTDP-4-dehydro-beta-L-rhamnose (R06514, EC 5.1.3.13). Catalysed by dTDP-4-dehydrorhamnose 3,5-epimerase: rfbC (JQC75_11510).
Step 4: dTDP-4-dehydro-beta-L-rhamnose => dTDP-L-rhamnose. dTDP-L-rhamnose + NADP+ <=> dTDP-4-dehydro-beta-L-rhamnose + NADPH + H+ (R02777, EC 1.1.1.133). Catalysed by dTDP-4-dehydrorhamnose reductase: rfbD (JQC75_11515).

CMP-Pse5Ac7Ac biosynthesis, UDP-GlcNAc => CMP-Pse5Ac7Ac (module M01007, partly present):
Step 1: UDP-N-acetyl-alpha-D-glucosamine => UDP-2-acetamido-2,6-dideoxy-beta-L-arabino-hexos-4-ulose. UDP-N-acetyl-alpha-D-glucosamine <=> UDP-2-acetamido-2,6-dideoxy-beta-L-arabino-hexos-4-ulose + H2O (R09697, EC 4.2.1.115). Catalysed by UDP-N-acetylglucosamine 4,6-dehydratase: pseB (JQC75_11630).
Step 2: UDP-2-acetamido-2,6-dideoxy-beta-L-arabino-hexos-4-ulose => UDP-4-amino-4,6-dideoxy-N-acetyl-beta-L-altrosamine. Reaction R09825. No gene is listed for this step.
Step 3: UDP-4-amino-4,6-dideoxy-N-acetyl-beta-L-altrosamine => UDP-2,4-bis(acetamido)-2,4,6-trideoxy-beta-L-altropyranose. Reaction R09842. No gene is listed for this step.
Step 4: UDP-2,4-bis(acetamido)-2,4,6-trideoxy-beta-L-altropyranose => 2,4-Bis(acetamido)-2,4,6-trideoxy-beta-L-altropyranose. UDP-2,4-bis(acetamido)-2,4,6-trideoxy-beta-L-altropyranose + H2O <=> 2,4-Bis(acetamido)-2,4,6-trideoxy-beta-L-altropyranose + UDP (R09834, EC 3.6.1.57). Catalysed by UDP-2,4-diacetamido-2,4,6-trideoxy-beta-L-altropyranose hydrolase: pseG (JQC75_11615).
Step 5: 2,4-Bis(acetamido)-2,4,6-trideoxy-beta-L-altropyranose => Pseudaminic acid. Reaction R09841. No gene is listed for this step.
Step 6: Pseudaminic acid => CMP-pseudaminic acid. Pseudaminic acid + CTP <=> CMP-pseudaminic acid + Diphosphate (R09843, EC 2.7.7.81). Catalysed by pseudaminic acid cytidylyltransferase: pseF (JQC75_11620).

Further reactions:
- UDP-N-acetyl-alpha-D-glucosamine => UDP-2-acetamido-4-dehydro-2,6-dideoxyglucose. UDP-N-acetyl-alpha-D-glucosamine <=> UDP-2-acetamido-4-dehydro-2,6-dideoxyglucose + H2O (R10266, EC 4.2.1.135). Catalysed by UDP-N-acetylglucosamine 4,6-dehydratase: JQC75_11550; UDP-N-acetylglucosamine 4,6-dehydratase: JQC75_12015.
- UDP-glucose => UDP-glucuronate. UDP-glucose + H2O + 2 NAD+ <=> UDP-glucuronate + 2 NADH + 2 H+ (R00286, EC 1.1.1.22). Catalysed by UDPglucose 6-dehydrogenase: JQC75_11545.
- D-Glucose 1-phosphate <=> UDP-glucose. UTP + D-Glucose 1-phosphate <=> Diphosphate + UDP-glucose (R00289, EC 2.7.7.9). Catalysed by UTP--glucose-1-phosphate uridylyltransferase: galU (JQC75_11445), galU (JQC75_11540).
- N-Acetyl-alpha-D-glucosamine 1-phosphate => UDP-N-acetyl-alpha-D-glucosamine. UTP + N-Acetyl-alpha-D-glucosamine 1-phosphate <=> Diphosphate + UDP-N-acetyl-alpha-D-glucosamine (R00416, EC 2.7.7.23). Catalysed by bifunctional UDP-N-acetylglucosamine pyrophosphorylase / glucosamine-1-phosphate N-acetyltransferase: glmU (JQC75_18740).

Other genes on the map:
- galE (JQC75_11450): UDP-glucose 4-epimerase GalE [K01784; EC 5.1.3.2]
- JQC75_05830: phospho-sugar mutase [K01840; EC 5.4.2.8]

Modules complete in this genome:
- CMP-KDO biosynthesis, ribulose-5P => CMP-KDO (M00063)
- dTDP-L-Rha biosynthesis, Glc-1P => dTDP-L-Rha (M00793)
